One subsystem of EMBL GEMs Henriciella marina DSM 19595, a genome-scale metabolic model of Henriciella marina DSM 19595: 5 reactions and 4 genes.
The model file names no subsystems; reactions are grouped by the subsystem or pathway that their identifiers have in BiGG, VMH, KEGG or MetaCyc, so a group may be only a fragment of its pathway.

1. Lysine oxygenase, EC 1.13.12.2
   L-Lysine + O2 -> CO2 + H+ + H2O + 5-Aminopentanamide  (cytosol)

2. APENTAMAH, EC 3.5.1.30
   H2O + 5-Aminopentanamide -> 5-Aminopentanoate + Ammonia  (cytosol)
   Genes: WP_018149154.1

3. 5-aminopentanoate:2-oxoglutarate aminotransferase, EC 2.6.1.48
   2-Oxoglutarate + 5-Aminopentanoate <-> L-Glutamate + 5-Oxopentanoate  (cytosol)

4. Glutarate-semialdehyde:NAD+ oxidoreductase, EC 1.2.1.20
   H2O + Nicotinamide adenine dinucleotide + 5-Oxopentanoate -> 2 H+ + Nicotinamide adenine dinucleotide - reduced + Glutarate  (cytosol)
   Genes: WP_018147081.1 or WP_018148532.1

5. Glutaryl-CoA synthetase, EC 6.2.1.6
   ATP + Coenzyme A + Glutarate -> ADP + Phosphate + Glutaryl-CoA  (cytosol)
   Genes: WP_018148869.1

Subsystem: Lysine metabolism